Organism: Micromonospora olivasterospora. Proteins placed by automatic annotation (unreviewed entries).

Sub-pathway: IMP from 5-formamido-1-(5-phospho-D-ribosyl)imidazole-4-carboxamide
Step 1 of 1: IMP cyclohydrolase (EC 3.5.4.10); phosphoribosylaminoimidazolecarboxamide formyltransferase (EC 2.1.2.3). Genes: purH (JD77_01445, A0A562I656)
  IMP + H2O = 5-formamido-1-(5-phospho-D-ribosyl)imidazole-4-carboxamide [RHEA:18445]
  (6R)-10-formyltetrahydrofolate + 5-amino-1-(5-phospho-beta-D-ribosyl)imidazole-4-carboxamide = 5-formamido-1-(5-phospho-D-ribosyl)imidazole-4-carboxamide + (6S)-5,6,7,8-tetrahydrofolate [RHEA:22192]

Sub-pathway: N(1)-(5-phospho-D-ribosyl)glycinamide from 5-phospho-alpha-D-ribose 1-diphosphate
Step 1 of 2: amidophosphoribosyltransferase (EC 2.4.2.14). Genes: purF (JD77_02648, A0A562IA52)
  5-phospho-beta-D-ribosylamine + L-glutamate + diphosphate = 5-phospho-alpha-D-ribose 1-diphosphate + L-glutamine + H2O [RHEA:14905]
Step 2 of 2: phosphoribosylamine--glycine ligase (EC 6.3.4.13). Genes: purD (JD77_02624, A0A562IAJ3)
  5-phospho-beta-D-ribosylamine + glycine + ATP = N(1)-(5-phospho-beta-D-ribosyl)glycinamide + ADP + phosphate + H(+) [RHEA:17453]

Sub-pathway: N(2)-formyl-N(1)-(5-phospho-D-ribosyl)glycinamide from N(1)-(5-phospho-D-ribosyl)glycinamide (10-formyl THF route)
Step 1 of 1: phosphoribosylglycinamide formyltransferase 1 (EC 2.1.2.2). Genes: purN (JD77_01446, A0A562I699)
  N(1)-(5-phospho-beta-D-ribosyl)glycinamide + (6R)-10-formyltetrahydrofolate = N(2)-formyl-N(1)-(5-phospho-beta-D-ribosyl)glycinamide + (6S)-5,6,7,8-tetrahydrofolate + H(+) [RHEA:15053]

Sub-pathway: 5-amino-1-(5-phospho-D-ribosyl)imidazole from N(2)-formyl-N(1)-(5-phospho-D-ribosyl)glycinamide
Step 1 of 2: phosphoribosylformylglycinamidine synthase (EC 6.3.5.3). Genes: purS (JD77_02642, A0A562I9V1), purL (JD77_02644, A0A562IAK9)
  N(2)-formyl-N(1)-(5-phospho-beta-D-ribosyl)glycinamide + L-glutamine + ATP + H2O = 2-formamido-N(1)-(5-O-phospho-beta-D-ribosyl)acetamidine + L-glutamate + ADP + phosphate + H(+) [RHEA:17129]
Step 1 of 2: phosphoribosylformylglycinamidine synthase (EC 6.3.5.3); glutaminase (EC 3.5.1.2). Genes: purQ (JD77_02643, A0A562IAD7)
  N(2)-formyl-N(1)-(5-phospho-beta-D-ribosyl)glycinamide + L-glutamine + ATP + H2O = 2-formamido-N(1)-(5-O-phospho-beta-D-ribosyl)acetamidine + L-glutamate + ADP + phosphate + H(+) [RHEA:17129]
  L-glutamine + H2O = L-glutamate + NH4(+) [RHEA:15889]
Step 2 of 2: phosphoribosylformylglycinamidine cyclo-ligase (EC 6.3.3.1). Genes: purM (JD77_02649, A0A562I9H1)
  2-formamido-N(1)-(5-O-phospho-beta-D-ribosyl)acetamidine + ATP = 5-amino-1-(5-phospho-beta-D-ribosyl)imidazole + ADP + phosphate + H(+) [RHEA:23032]

Sub-pathway: 5-amino-1-(5-phospho-D-ribosyl)imidazole-4-carboxylate from 5-amino-1-(5-phospho-D-ribosyl)imidazole (N5-CAIR route)
Step 1 of 2: 5-(carboxyamino)imidazole ribonucleotide synthase (EC 6.3.4.18). Genes: purK (JD77_03463, A0A562IBV6)
  5-amino-1-(5-phospho-beta-D-ribosyl)imidazole + hydrogencarbonate + ATP = 5-carboxyamino-1-(5-phospho-D-ribosyl)imidazole + ADP + phosphate + 2 H(+) [RHEA:19317]
Step 2 of 2: 5-(carboxyamino)imidazole ribonucleotide mutase (EC 5.4.99.18). Genes: purE (JD77_03464, A0A562IBU1)
  5-carboxyamino-1-(5-phospho-D-ribosyl)imidazole + H(+) = 5-amino-1-(5-phospho-D-ribosyl)imidazole-4-carboxylate [RHEA:13193]

Sub-pathway: 5-amino-1-(5-phospho-D-ribosyl)imidazole-4-carboxamide from 5-amino-1-(5-phospho-D-ribosyl)imidazole-4-carboxylate
Step 1 of 2: phosphoribosylaminoimidazolesuccinocarboxamide synthase (EC 6.3.2.6). Genes: purC (JD77_01356, A0A562I6W2)
  5-amino-1-(5-phospho-D-ribosyl)imidazole-4-carboxylate + L-aspartate + ATP = (2S)-2-[5-amino-1-(5-phospho-beta-D-ribosyl)imidazole-4-carboxamido]succinate + ADP + phosphate + 2 H(+) [RHEA:22628]
Step 2 of 2: adenylosuccinate lyase (EC 4.3.2.2). Genes: JD77_02638 (A0A562IA40)
  (2S)-2-[5-amino-1-(5-phospho-beta-D-ribosyl)imidazole-4-carboxamido]succinate = 5-amino-1-(5-phospho-beta-D-ribosyl)imidazole-4-carboxamide + fumarate [RHEA:23920]
  N(6)-(1,2-dicarboxyethyl)-AMP = fumarate + AMP [RHEA:16853]

Pathway: IMP biosynthesis via de novo pathway (purine metabolism) in Micromonospora olivasterospora.
